A KEGG organism pathway
Organism: Gordonia amicalis (Prokaryotes > Bacteria > Actinomycetota > Gordonia)
Projected from a reference pathway through KEGG orthologs, so not all of it need apply to this organism.

Genes:
IHQ52_16550: CoA transferase [K01796; EC 5.1.99.4]
IHQ52_22060: CoA transferase [K01796; EC 5.1.99.4]
IHQ52_07445: acyl-CoA dehydrogenase family protein [K00232; EC 1.3.3.6]
IHQ52_00300: AMP-binding protein [K01897; EC 6.2.1.3]
IHQ52_09630: AMP-binding protein [K01897; EC 6.2.1.3]
IHQ52_09645: AMP-binding protein [K01897; EC 6.2.1.3]
IHQ52_10315: acyl--CoA ligase [K01897; EC 6.2.1.3]
IHQ52_12550: AMP-dependent synthetase/ligase [K01897; EC 6.2.1.3]
IHQ52_18515: long-chain fatty acid--CoA ligase [K01897; EC 6.2.1.3]
nudC (IHQ52_20890): NAD(+) diphosphatase [K03426; EC 3.6.1.22]
IHQ52_01390: FAD-binding oxidoreductase [K00803; EC 2.5.1.26]
IHQ52_00125: NADP-dependent isocitrate dehydrogenase [K00031; EC 1.1.1.42]
IHQ52_13115: hydroxymethylglutaryl-CoA lyase [K01640; EC 4.1.3.4]
IHQ52_05030: catalase [K03781; EC 1.11.1.6]
IHQ52_05730: superoxide dismutase family protein [K04565; EC 1.15.1.1]
IHQ52_03515: superoxide dismutase [K04564; EC 1.15.1.1]

The pathway described above: Peroxisome - Gordonia amicalis
KEGG pathway gami04146
Class: Cellular Processes > Transport and catabolism
